Organism: Thermogladius calderae 1633, genome GCF_000264495.1 (Crenarchaeota); 31 of 33 orthologous groups of one pathway present.

- Rpl7Ae, Ribosomal protein L7Ae (RNA K-turn-binding protein) (COG1358): TCELL_RS02830 (WP_048162987.1, 126 aa)
- RPP1A, Ribosomal protein L12E/L44/L45/RPP1/RPP2 (COG2058): TCELL_RS02015 (WP_048163561.1, 109 aa)
- RPL14A, Ribosomal protein L14E/L6E/L27E (COG2163): TCELL_RS01815 (WP_048162920.1, 96 aa)
- RPL15A, Ribosomal protein L15E (COG1632): TCELL_RS02095 (WP_014737080.1, 218 aa)
- RPL18A, Ribosomal protein L18E (COG1727): TCELL_RS02780 (WP_014737206.1, 119 aa)
- RPL19A, Ribosomal protein L19E (COG2147): TCELL_RS01775 (WP_014737019.1, 150 aa)
- RPL20A, Ribosomal protein L20A (L18A) (COG2157): TCELL_RS01975 (WP_014737056.1, 87 aa)
- RPL21A, Ribosomal protein L21E (COG2139): TCELL_RS02565 (WP_014737166.1, 100 aa)
- RPL24A, Ribosomal protein L24E (COG2075): TCELL_RS02840 (WP_014737217.1, 58 aa)
- RPL30E, Ribosomal protein L30E (COG1911): TCELL_RS02720 (WP_014737195.1, 107 aa)
- RPL31A, Ribosomal protein L31E (COG2097): TCELL_RS01965 (WP_014737054.1, 97 aa)
- Rpl32e, Ribosomal protein L32E (COG1717): TCELL_RS01770 (WP_048162908.1, 135 aa)
- RPL34A, Ribosomal protein L34E (COG2174): TCELL_RS01805 (WP_048162913.1, 90 aa)
- RPL43A, Ribosomal protein L37AE/L43A (COG1997): TCELL_RS02145 (WP_048162941.1, 86 aa)
- RPL37A, Ribosomal protein L37E (COG2126): TCELL_RS01105 (WP_048162840.1, 62 aa)
- RPL39, Ribosomal protein L39E (COG2167): TCELL_RS01960 (WP_014737053.1, 51 aa)
- RPL40A, Ribosomal protein L40E (COG1552): TCELL_RS00590 (WP_014736785.1, 61 aa)
- RPL42A, Ribosomal protein L44E (COG1631): TCELL_RS00690 (WP_014736806.1, 95 aa)
- RPS3A, Ribosomal protein S3AE (COG1890): TCELL_RS02075 (WP_014737075.1, 212 aa)
- RPS4A, Ribosomal protein S4E (COG1471): TCELL_RS01745 (WP_014737013.1, 250 aa)
- RPS6A, Ribosomal protein S6E (S10) (COG2125): TCELL_RS02855 (WP_014737220.1, 215 aa)
- RPS8A, Ribosomal protein S8E (COG2007): TCELL_RS00325 (WP_014736739.1, 127 aa)
- RPS17A, Ribosomal protein S17E (COG1383): TCELL_RS01400 (WP_048162879.1, 75 aa)
- RPS19A, Ribosomal protein S19E (S16A) (COG2238): TCELL_RS01950 (WP_014737051.1, 155 aa)
- RPS24A, Ribosomal protein S24E (COG2004): TCELL_RS02885 (WP_014737226.1, 112 aa)
- RPS25, Ribosomal protein S25e (COG4901): TCELL_RS03295 (WP_014737300.1, 88 aa)
- RPS26B, Ribosomal protein S26e (COG4830): TCELL_RS02200 (WP_014737098.1, 95 aa)
- RPS27ae, Ribosomal protein S27AE (COG1998): TCELL_RS02890 (WP_048162993.1, 53 aa)
- RPS27A, Ribosomal protein S27E (COG2051): TCELL_RS00695 (WP_014736807.1, 68 aa)
- RPS28A, Ribosomal protein S28E/S33 (COG2053): TCELL_RS02835 (WP_014737216.1, 89 aa)
- RPS30, Ribosomal protein S30 (COG4919): TCELL_RS00275 (WP_014736729.1, 52 aa)
Not found in this genome: RPL13 (COG4352), Rpl35A (COG2451)

Pathway or system: Archaeal ribosomal proteins.
